MapMan bin: Protein modification > cysteine disulfide formation > endoplasmic reticulum > protein disulfide isomerase (PDI-B)
Species: Secale cereale
Database: MapMan bin assignment (PLAZA 5.0)
Identifier: 18.12.1.3
Parent bin: Protein modification > cysteine disulfide formation > endoplasmic reticulum

Genes assigned to this bin (4):
- GWHGASIY006823
- GWHGASIY008870
- GWHGASIY032259
- GWHGASIY032265
